Nitrogen metabolism in bacterium A52C2
Subsystem of EMBL GEMs bacterium A52C2, a genome-scale metabolic model of bacterium A52C2. It holds 6 reactions and 6 genes.
The model file names no subsystems; reactions are grouped by the subsystem or pathway that their identifiers have in BiGG, VMH, KEGG or MetaCyc, so a group may be only a fragment of its pathway.

1. Allantoinase (ALLTN), EC 3.5.2.5
   Allantoin + H2O => Allantoate + H+  (cytosol)
   Genes: WP_092495863.1 or WP_092496709.1 or WP_092497517.1

2. Cyanate aminohydrolase (CYNTAH), EC 4.2.1.104
   Cyanate + 3 H+ + Bicarbonate => 2 CO2 + Ammonium  (cytosol)

3. Carboxylic acid dissociation (H2CO3D)
   CO2 + H2O <=> Carbonic acid  (cytosol)
   Genes: WP_092498231.1

4. Nitric oxide dioxygenase (NODOx), EC 1.14.12.17
   NADH + 2 Nitric oxide + 2 O2 => H+ + NAD+ + 2 Nitrate  (cytosol)
   Genes: WP_092496040.1

5. Nitric oxide dioxygenase (NODOy), EC 1.14.12.17
   NADPH + 2 Nitric oxide + 2 O2 => H+ + NADP+ + 2 Nitrate  (cytosol)
   Genes: WP_092496040.1

6. Ureidoglycolate hydrolase (UGLYCH), EC 3.5.3.19
   2 H+ + H2O + (-)-Ureidoglycolate => CO2 + Glyoxylate + 2 Ammonium  (cytosol)
   Genes: WP_092495793.1

Genes: WP_092495863.1, WP_092496709.1, WP_092497517.1, WP_092498231.1, WP_092496040.1, WP_092495793.1